CTP biosynthesis via de novo pathway in Kuraishia capsulata CBS 1993

Class: Pyrimidine metabolism. Proteins placed by automatic annotation (unreviewed entries).

Sub-pathway: CTP from UDP
Step 2 of 2: CTP synthase (glutamine hydrolyzing) (EC 6.3.4.2). Genes: KUCA_T00003046001 (W6MKR4)
  UTP + L-glutamine + ATP + H2O = CTP + L-glutamate + ADP + phosphate + 2 H(+) [RHEA:26426]
